Pathway: Phosphotransferase system (PTS) - Streptomyces galilaeus
KEGG pathway sgal02060
Organism: Streptomyces galilaeus (Prokaryotes > Bacteria > Actinomycetota > Streptomyces)
Genes are placed on KEGG's reference pathway by orthology. The organism may not use every step.
Class: Environmental Information Processing > Membrane transport

Interactions and regulation (reference wiring, genes placed by orthology):
ptsP activates CP966_27350 [ptsH] by phosphorylation.
CP966_27350 [ptsH] activates CP966_05265 [crr], CP966_13835 [nagE]/CP966_13840 [nagE] and CP966_16360 [scrA] by phosphorylation.
CP966_05265 [crr] is linked to D-Glucose 6-phosphate (relation type not given).
CP966_13835 [nagE]/CP966_13840 [nagE] is linked to N-Acetyl-D-glucosamine 6-phosphate (relation type not given).
CP966_05265 [crr] is linked to Maltose 6'-phosphate/D-Glucose 6-phosphate (relation type not given).
CP966_16360 [scrA] is linked to Sucrose 6-phosphate (relation type not given).
CP966_05265 [crr] is linked to Arbutin 6-phosphate/Salicin 6-phosphate/6-Phospho-beta-D-glucosyl-(1,4)-D-glucose (relation type not given).
CP966_05265 [crr] is linked to N-Acetylmuramic acid 6-phosphate (relation type not given).
CP966_05265 [crr] is linked to alpha,alpha'-Trehalose 6-phosphate (relation type not given).
CP966_27350 [ptsH] activates CP966_15435 [fruA] by phosphorylation.
D-Glucose is linked to CP966_05265 [crr] (relation type not given).
pfkB is linked to beta-D-Fructose 1,6-bisphosphate (relation type not given).
N-Acetyl-D-glucosamine is linked to CP966_13835 [nagE]/CP966_13840 [nagE] (relation type not given).
Maltose/D-Glucose is linked to CP966_05265 [crr] (relation type not given).
Sucrose is linked to CP966_16360 [scrA] (relation type not given).
Arbutin/Salicin/Cellobiose is linked to CP966_05265 [crr] (relation type not given).
alpha,alpha-Trehalose is linked to CP966_05265 [crr] (relation type not given).
N-Acetylmuramate is linked to CP966_05265 [crr] (relation type not given).

Genes:
ptsP (CP966_05270): phosphoenolpyruvate--protein phosphotransferase [K08483; EC 2.7.3.9]
CP966_27350: HPr family phosphocarrier protein [K02784]
CP966_05265: PTS glucose transporter subunit IIA [K02777; EC 2.7.1.-]
CP966_13835: PTS lactose transporter subunit IIC [K02804; EC 2.7.1.193]
CP966_13840: PTS lactose transporter subunit IIC [K02804; EC 2.7.1.193]
CP966_16360: PTS sugar transporter subunit IIC [K02810; EC 2.7.1.211]
CP966_15435: PTS lactose transporter subunit IIC [K02770; EC 2.7.1.202]
pfkB (CP966_15440): 1-phosphofructokinase [K00882; EC 2.7.1.56]
